Transferases: acyltransferases (EC 2.3) in the metabolic network rhea_PSEAE of Pseudomonas aeruginosa (strain ATCC 15692 / DSM 22644 / CIP 104116 / JCM 14847 / LMG 12228 / 1C / PRS 101 / PAO1)

- gamma-glutamyltransferase: L-cysteinylglycine + L-glutamate <=> glutathione + H2O [generic compartment 1]. Genes: ggt. EC 2.3.2.2, 3.4.19.13
- UDP-2-acetamido-3-amino-2,3-dideoxy-glucuronate N-acetyltransferase: UDP-2-acetamido-3-amino-2,3-dideoxy-alpha-D-glucuronate + acetyl-CoA <=> CoA + H(+) + UDP-2,3-diacetamido-2,3-dideoxy-alpha-D-glucuronate [generic compartment 1]. Genes: wbpD. EC 2.3.1.201
- anthraniloyl-CoA anthraniloyltransferase: malonyl-CoA + anthraniloyl-CoA + H(+) <=> CoA + CO2 + (2-aminobenzoyl)acetyl-CoA [generic compartment 1]. Genes: pqsD. EC 2.3.1.262
- acyl-homoserine-lactone synthase: a fatty acyl-[ACP] + S-adenosyl-L-methionine <=> holo-[ACP] + S-methyl-5'-thioadenosine + an N-acyl-L-homoserine lactone [generic compartment 1]. Genes: lasI or rhlI. EC 2.3.1.184
- beta-ketoacyl-[acyl-carrier-protein] synthase III: 3-oxobutanoyl-[ACP] + CoA + CO2 <=> acetyl-CoA + carboxyacetyl-[acyl-carrier protein] [generic compartment 1]. Genes: fabH2 or PA5174. EC 2.3.1.180
- lysine/arginine leucyltransferase: N-terminal L-lysyl-[protein] + L-Leucyl-tRNA(Leu) <=> N-terminal L-leucyl-L-lysyl-[protein] + tRNA(Leu) [generic compartment 1]. Genes: aat. EC 2.3.2.6
- dihydrolipoyllysine-residue succinyltransferase: rheaG:10581 + succinyl-CoA <=> rheaG:10582 + CoA [generic compartment 1]. Genes: sucB. EC 2.3.1.61
- glycerol-3-phosphate 1-O-acyltransferase: CoA + a 1-acyl-sn-glycero-3-phosphate <=> sn-glycerol 3-phosphate + an acyl-CoA [generic compartment 1]. Genes: plsB. EC 2.3.1.15
- dihydrolipoyllysine-residue acetyltransferase: N(6)-[(R)-dihydrolipoyl]-L-lysyl-[protein] + acetyl-CoA <=> N(6)-[(R)-S(8)-acetyldihydrolipoyl]-L-lysyl-[protein] + CoA [generic compartment 1]. Genes: aceF. EC 2.3.1.12
- lipoyl(octanoyl) transferase: octanoyl-[ACP] + L-lysyl-[protein] <=> holo-[ACP] + N(6)-octanoyl-L-lysyl-[protein] [generic compartment 1]. Genes: lipB. EC 2.3.1.181
- dihydrolipoyllysine-residue (2-methylpropanoyl)transferase: N(6)-[(R)-dihydrolipoyl]-L-lysyl-[protein] + 2-methylpropanoyl-CoA <=> N(6)-[(R)-S(8)-2-methylpropanoyldihydrolipoyl]-L-lysyl-[protein] + CoA [generic compartment 1]. Genes: bkdB. EC 2.3.1.168
- 1-acylglycerol-3-phosphate O-acyltransferase: CoA + a 1,2-diacyl-sn-glycero-3-phosphate <=> a 1-acyl-sn-glycero-3-phosphate + an acyl-CoA [generic compartment 1]. Genes: lptA. EC 2.3.1.51
- L-ornithine N(alpha)-acyltransferase: holo-[ACP] + a lyso-ornithine lipid <=> a (3R)-hydroxyacyl-[ACP] + L-ornithine [generic compartment 1]. Genes: PA4350. EC 2.3.2.30
- acetyl-CoA C-acyltransferase: acetyl-CoA + an acyl-CoA <=> CoA + a 3-oxoacyl-CoA [generic compartment 1]. Genes: foaB. EC 2.3.1.16
- gamma-glutamyltransferase: an N-terminal L-alpha-aminoacyl-[peptide] + 5-L-glutamyl amino acid <=> an N-terminal (5-L-glutamyl)-[peptide] + an alpha-amino acid [generic compartment 1]. Genes: ggt. EC 2.3.2.2
- N(6)-L-threonylcarbamoyladenine synthase: adenosine(37) in tRNA + L-threonylcarbamoyladenylate <=> N(6)-L-threonylcarbamoyladenosine(37) in tRNA + AMP [generic compartment 1]. Genes: gcp. EC 2.3.1.234
- beta-ketodecanoyl-[acyl-carrier-protein] synthase: 3-oxodecanoyl-[ACP] + CoA + CO2 <=> octanoyl-CoA + carboxyacetyl-[acyl-carrier protein] [generic compartment 1]. Genes: PA3286. EC 2.3.1.207
- 8-amino-7-oxononanoate synthase: holo-[ACP] + CO2 + (8S)-8-amino-7-oxononanoate <=> 6-carboxyhexanoyl-[ACP] + L-alanine [generic compartment 1]. Genes: bioF. EC 2.3.1.47
- phosphate acyltransferase: a fatty acyl-[ACP] + phosphate <=> holo-[ACP] + an acyl phosphate [generic compartment 1]. Genes: plsX. EC 2.3.1.274
- lysine/arginine leucyltransferase: an N-terminal L-alpha-aminoacyl-[protein] + L-Phenylalanyl-tRNA(Phe) <=> an N-terminal L-phenylalanyl-L-alpha-aminoacyl-[protein] + tRNA(Phe) [generic compartment 1]. Genes: aat. EC 2.3.2.6
- protein acetyllysine N-acetyltransferase: N(6)-acetyl-L-lysyl-[protein] + NAD(+) + H2O <=> L-lysyl-[protein] + nicotinamide + 2''-O-acetyl-ADP-D-ribose [generic compartment 1]. Genes: PA1125 or PA1197. EC 2.3.1.286
- [ribosomal protein uS5]-alanine N-acetyltransferase: N-terminal L-alanyl-[ribosomal protein uS5] + acetyl-CoA <=> N-terminal N(alpha)-acetyl-L-alanyl-[ribosomal protein uS5] + CoA [generic compartment 1]. Genes: rimJ. EC 2.3.1.267
- 3-dehydrocarnitine:acetyl-CoA trimethylamine transferase: acetyl-CoA + 3-dehydrocarnitine <=> N,N,N-trimethylglycyl-CoA + acetoacetate [generic compartment 1]. Genes: cdhC. EC 2.3.1.317
- apolipoprotein N-acyltransferase: N-terminal S-1,2-diacyl-sn-glyceryl-L-cysteinyl-[lipoprotein] + a glycerophospholipid <=> N-acyl-S-1,2-diacyl-sn-glyceryl-L-cysteinyl-[lipoprotein] + a 2-acyl-sn-glycero-3-phospholipid [generic compartment 1]. Genes: lnt. EC 2.3.1.269
- aspartate/glutamate leucyltransferase: N-terminal L-leucyl-L-glutamyl-[protein] + tRNA(Leu) <=> N-terminal L-glutamyl-[protein] + L-Leucyl-tRNA(Leu) [generic compartment 1]. Genes: PA2618. EC 2.3.2.29
- lysine/arginine leucyltransferase: N-terminal L-leucyl-L-arginyl-[protein] + tRNA(Leu) <=> N-terminal L-arginyl-[protein] + L-Leucyl-tRNA(Leu) [generic compartment 1]. Genes: aat. EC 2.3.2.6
- aspartate/glutamate leucyltransferase: N-terminal L-aspartyl-[protein] + L-Leucyl-tRNA(Leu) <=> N-terminal L-leucyl-L-aspartyl-[protein] + tRNA(Leu) [generic compartment 1]. Genes: PA2618. EC 2.3.2.29
- UDP-3-O-(3-hydroxymyristoyl)glucosamine N-acyltransferase: holo-[ACP] + a UDP-2-N,3-O-bis[(3R)-3-hydroxyacyl]-alpha-D-glucosamine <=> a (3R)-hydroxyacyl-[ACP] + a UDP-3-O-[(3R)-3-hydroxyacyl]-alpha-D-glucosamine [generic compartment 1]. Genes: lpxD. EC 2.3.1.191
- protein-glutamine gamma-glutamyltransferase: L-glutaminyl-[protein] + L-lysyl-[protein] <=> [protein]-L-lysyl-N(6)-5-L-glutamyl-[protein] + NH4(+) [generic compartment 1]. Genes: PA2873. EC 2.3.2.13
- lyso-ornithine lipid O-acyltransferase: a fatty acyl-[ACP] + a lyso-ornithine lipid <=> holo-[ACP] + an N(2)-[(3R)-3-(acyloxy)acyl]-L-ornithine lipid [generic compartment 1]. Genes: PA4351. EC 2.3.1.270
- homoserine O-succinyltransferase: succinyl-CoA + L-homoserine <=> CoA + O-succinyl-L-homoserine [generic compartment 1]. Genes: metX. EC 2.3.1.46
- 2-isopropylmalate synthase: acetyl-CoA + 3-methyl-2-oxobutanoate + H2O <=> CoA + H(+) + (2S)-2-isopropylmalate [generic compartment 1]. Genes: leuA. EC 2.3.3.13
- phosphate acetyltransferase: acetyl-CoA + phosphate <=> CoA + acetyl phosphate [generic compartment 1]. Genes: pta. EC 2.3.1.8
- 2,3,4,5-tetrahydropyridine-2,6-dicarboxylate N-succinyltransferase: succinyl-CoA + (S)-2,3,4,5-tetrahydrodipicolinate + H2O <=> CoA + (S)-2-succinylamino-6-oxoheptanedioate [generic compartment 1]. Genes: dapD. EC 2.3.1.117
- chloramphenicol O-acetyltransferase: acetyl-CoA + chloramphenicol <=> CoA + chloramphenicol 3-acetate [generic compartment 1]. Genes: cat. EC 2.3.1.28
- 3-oxoadipyl-CoA thiolase: acetyl-CoA + succinyl-CoA <=> 3-oxoadipyl-CoA + CoA [generic compartment 1]. Genes: pcaF. EC 2.3.1.174
- acetyl-CoA C-acetyltransferase: acetoacetyl-CoA + CoA <=> 2 acetyl-CoA [generic compartment 1]. Genes: atoB. EC 2.3.1.9
- arginine N-succinyltransferase: succinyl-CoA + L-arginine <=> CoA + N(2)-succinyl-L-arginine + H(+) [generic compartment 1]. Genes: aruF or aruG. EC 2.3.1.109
- citrate synthase (unknown stereospecificity): acetyl-CoA + oxaloacetate + H2O <=> citrate + CoA + H(+) [generic compartment 1]. Genes: gltA. EC 2.3.3.16
- 2-heptyl-4(1H)-quinolone synthase: octanoyl-CoA + (2-aminobenzoyl)acetate + H(+) <=> CoA + 2-heptyl-4(1H)-quinolone + CO2 + H2O [generic compartment 1]. Genes: pqsC. EC 2.3.1.230
- glutamate N-acetyltransferase: N-acetyl-L-glutamate + L-ornithine <=> L-glutamate + N(2)-acetyl-L-ornithine [generic compartment 1]. Genes: argJ. EC 2.3.1.35
- glucosamine-1-phosphate N-acetyltransferase: acetyl-CoA + alpha-D-glucosamine 1-phosphate <=> CoA + N-acetyl-alpha-D-glucosamine 1-phosphate + H(+) [generic compartment 1]. Genes: glmU. EC 2.3.1.157
- acyl phosphate:glycerol-3-phosphate acyltransferase: a 1-acyl-sn-glycero-3-phosphate + phosphate <=> an acyl phosphate + sn-glycerol 3-phosphate [generic compartment 1]. Genes: PA0581. EC 2.3.1.275
- gamma-glutamyltransferase: an S-substituted L-cysteinylglycine + L-glutamate <=> an S-substituted glutathione + H2O [generic compartment 1]. Genes: ggt. EC 2.3.2.2, 3.4.19.13
- malate synthase: acetyl-CoA + glyoxylate + H2O <=> CoA + (S)-malate + H(+) [generic compartment 1]. Genes: glcB. EC 2.3.3.9
- amino-acid N-acetyltransferase: acetyl-CoA + L-glutamate <=> CoA + N-acetyl-L-glutamate + H(+) [generic compartment 1]. Genes: argA or argJ. EC 2.3.1.1
- acyl-[acyl-carrier-protein]--UDP-N-acetylglucosamine O-acyltransferase: holo-[ACP] + a UDP-3-O-[(3R)-3-hydroxyacyl]-N-acetyl-alpha-D-glucosamine <=> a (3R)-hydroxyacyl-[ACP] + UDP-N-acetyl-alpha-D-glucosamine [generic compartment 1]. Genes: lpxA. EC 2.3.1.129
